Nicotinate and nicotinamide metabolism - Sphaerodactylus townsendi (Townsend's least gecko)
KEGG pathway stow00760
Organism: Sphaerodactylus townsendi (Townsend's least gecko) (Eukaryotes > Animals > Reptiles > Squamata)
Derived from the reference map by orthology, which does not show that the pathway is active here.
Class: Metabolism > Metabolism of cofactors and vitamins

## NAD biosynthesis, aspartate => quinolinate => NAD (module M00115, partly present)
Step 1: L-Aspartate => Iminoaspartate. L-Aspartate + NAD+ <=> Iminoaspartate + NADH + H+ (R07410, EC 1.4.1.21). Catalysed by aspartate dehydrogenase: ASPDH (125445218). Alternatively: L-Aspartate + NADP+ <=> Iminoaspartate + NADPH + H+ (R07407, EC 1.4.1.21). Catalysed by aspartate dehydrogenase: ASPDH.
Step 2: Iminoaspartate => Quinolinate. Reaction R04292. No gene is listed for this step.
Step 3: Quinolinate => Nicotinate D-ribonucleotide. Nicotinate D-ribonucleotide + Diphosphate + CO2 <=> Quinolinate + 5-Phospho-alpha-D-ribose 1-diphosphate (R03348, EC 2.4.2.19). Catalysed by nicotinate-nucleotide pyrophosphorylase (carboxylating): QPRT (125444871).
Step 4: Nicotinate D-ribonucleotide <=> Deamino-NAD+. ATP + Nicotinate D-ribonucleotide <=> Diphosphate + Deamino-NAD+ (R03005, EC 2.7.7.1, 2.7.7.18). Catalysed by nicotinamide mononucleotide adenylyltransferase: NMNAT2 (125425046), NMNAT3 (125438475), NMNAT1 (125445687).
Step 5: Deamino-NAD+ => NAD+. ATP + Deamino-NAD+ + L-Glutamine + H2O <=> AMP + Diphosphate + NAD+ + L-Glutamate (R00257, EC 6.3.5.1). Catalysed by NAD+ synthase (glutamine-hydrolysing): NADSYN1 (125426478).

## Further reactions
Nicotinate D-ribonucleotide <=> Nicotinate. Nicotinate D-ribonucleotide + Diphosphate + ADP + Orthophosphate <=> Nicotinate + 5-Phospho-alpha-D-ribose 1-diphosphate + ATP + H2O + H+ (R01724, EC 6.3.4.21). Catalysed by nicotinate phosphoribosyltransferase: NAPRT (125425336).
Nicotinate D-ribonucleotide => Nicotinate D-ribonucleoside. Nicotinate D-ribonucleotide + H2O <=> Nicotinate D-ribonucleoside + Orthophosphate (R03346, EC 3.1.3.5). Catalysed by 5'-nucleotidase: 125427504, NT5C (125428100), NT5M (125431928), NT5C1B (125434000), NT5C1A (125435632), NT5C2 (125437486), 125441689; 5'-nucleotidase: NT5E (125437797).
Nicotinate D-ribonucleoside <=> Nicotinate. Nicotinate D-ribonucleoside + Orthophosphate <=> Nicotinate + alpha-D-Ribose 1-phosphate + H+ (R02295, EC 2.4.2.1). Catalysed by purine-nucleoside phosphorylase: 125432654, 125433439, PNP (125445123).
Nicotinate D-ribonucleoside => Nicotinate D-ribonucleotide. Nicotinate D-ribonucleotide + ADP <=> Nicotinate D-ribonucleoside + ATP (R03347, EC 2.7.1.173). Catalysed by nicotinamide/nicotinate riboside kinase: 125424533, NMRK2 (125433944), NMRK1 (125436908).
Deamino-NAD+ => Nicotinate D-ribonucleotide. Deamino-NAD+ + H2O <=> AMP + Nicotinate D-ribonucleotide (R03004, EC 3.6.1.22, 3.6.1.9). Catalysed by ectonucleotide pyrophosphatase/phosphodiesterase family member 1/3: ENPP3 (125429473), ENPP1 (125437657); NAD+ diphosphatase: NUDT12 (125436686), NUDT13 (125438622).
NAD+ => Nicotinamide. NAD+ + H2O <=> Nicotinamide + ADP-ribose (R00102, EC 3.2.2.6). Catalysed by ADP-ribosyl cyclase 1: 125439720; NAD(+) hydrolase SARM1: SARM1 (125445847).
Nicotinamide => 1-Methylnicotinamide. S-Adenosyl-L-methionine + Nicotinamide + H+ <=> S-Adenosyl-L-homocysteine + 1-Methylnicotinamide (R01269, EC 2.1.1.1). Catalysed by nicotinamide N-methyltransferase: 125441420, 125441495, 125441496, 125441828.
1-Methylnicotinamide => N1-Methyl-4-pyridone-5-carboxamide. 1-Methylnicotinamide + Oxygen + H2O <=> N1-Methyl-4-pyridone-5-carboxamide + Hydrogen peroxide + H+ (R04085, EC 1.2.3.1). Catalysed by aldehyde oxidase: 125426207, 125427118, 125427247.
1-Methylnicotinamide => N1-Methyl-2-pyridone-5-carboxamide. 1-Methylnicotinamide + Oxygen + H2O <=> N1-Methyl-2-pyridone-5-carboxamide + Hydrogen peroxide + H+ (R08408, EC 1.2.3.1). Catalysed by aldehyde oxidase: 125426207, 125427118, 125427247.
NAD+ => Nicotinamide D-ribonucleotide. NAD+ + H2O <=> AMP + Nicotinamide D-ribonucleotide (R00103, EC 3.6.1.22, 3.6.1.9). Catalysed by ectonucleotide pyrophosphatase/phosphodiesterase family member 1/3: ENPP3, ENPP1; NAD+ diphosphatase: NUDT12, NUDT13.
Nicotinamide D-ribonucleotide <=> NAD+. ATP + Nicotinamide D-ribonucleotide <=> Diphosphate + NAD+ (R00137, EC 2.7.7.1, 2.7.7.18). Catalysed by nicotinamide mononucleotide adenylyltransferase: NMNAT2, NMNAT3, NMNAT1.
NAD+ => NADP+. ATP + NAD+ <=> ADP + NADP+ (R00104, EC 2.7.1.23). Catalysed by NAD+ kinase: NADK2 (125436098), NADK (125445829).
NADP+ => Nicotinamide. NADP+ + Nicotinate <=> Nicotinamide + Nicotinic acid adenine dinucleotide phosphate (R00119, EC 2.4.99.20). Catalysed by ADP-ribosyl cyclase 1: 125439720.
NAD+ => Nicotinamide. NAD+ + Histone N6-acetyl-L-lysine + H2O <=> Nicotinamide + Histone-L-lysine + O-Acetyl-ADP-ribose + H+ (R10633, EC 2.3.1.286). Catalysed by NAD-dependent protein deacetylase sirtuin 1: SIRT1 (125438198); NAD-dependent protein deacetylase sirtuin 2: SIRT2 (125435094); NAD-dependent protein deacetylase sirtuin 3: SIRT3 (125427235); NAD-dependent protein deacetylase/lipoamidase sirtuin 4: SIRT4 (125442728); NAD-dependent protein deacetylase sirtuin 5: SIRT5 (125439352); NAD-dependent protein deacetylase sirtuin 7: SIRT7 (125429258).
NAD+ => Nicotinamide. NAD+ + Protein N6-acetyl-L-lysine + H2O <=> Nicotinamide + Protein lysine + O-Acetyl-ADP-ribose + H+ (R10634, EC 2.3.1.286). Catalysed by NAD-dependent protein deacetylase sirtuin 1: SIRT1; NAD-dependent protein deacetylase sirtuin 2: SIRT2; NAD-dependent protein deacetylase sirtuin 3: SIRT3; NAD-dependent protein deacetylase/lipoamidase sirtuin 4: SIRT4; NAD-dependent protein deacetylase sirtuin 5: SIRT5; NAD-dependent protein deacetylase sirtuin 7: SIRT7.
NAD+ <=> NADP+. NADPH + NAD+ + H+ <=> NADP+ + NADH + H+ (R13176, EC 7.1.1.1). Catalysed by proton-translocating NAD(P)+ transhydrogenase: NNT (125436384), 125446196.
Nicotinamide D-ribonucleotide <=> Nicotinamide. Nicotinamide D-ribonucleotide + Diphosphate <=> Nicotinamide + 5-Phospho-alpha-D-ribose 1-diphosphate (R01271, EC 2.4.2.12). Catalysed by nicotinamide phosphoribosyltransferase: NAMPT (125434564).
Nicotinamide D-ribonucleotide => Nicotinamide-beta-riboside. Nicotinamide D-ribonucleotide + H2O <=> Nicotinamide-beta-riboside + Orthophosphate (R02323, EC 3.1.3.5). Catalysed by 5'-nucleotidase: 125427504, NT5C, NT5M, NT5C1B, NT5C1A, NT5C2, 125441689; 5'-nucleotidase: NT5E.
Nicotinamide-beta-riboside <=> Nicotinamide. Nicotinamide-beta-riboside + Orthophosphate <=> Nicotinamide + alpha-D-Ribose 1-phosphate (R02294, EC 2.4.2.1). Catalysed by purine-nucleoside phosphorylase: 125432654, 125433439, PNP.
Nicotinamide-beta-riboside => Nicotinamide D-ribonucleotide. ATP + Nicotinamide-beta-riboside <=> ADP + Nicotinamide D-ribonucleotide (R02324, EC 2.7.1.22). Catalysed by nicotinamide/nicotinate riboside kinase: 125424533, NMRK2, NMRK1.

## Modules complete in this genome
NAD biosynthesis, tryptophan => quinolinate => NAD (M00912)
